# Alanine, aspartate and glutamate metabolism - Mannheimia bovis
KEGG pathway mbos00250
Organism: Mannheimia bovis (Prokaryotes > Bacteria > other Gammaproteobacteria > Mannheimia)
The steps and any description are KEGG's general ones. This genome's genes are matched to them by orthology.
Class: Metabolism > Amino acid metabolism

Reactions
  Succinate semialdehyde => Succinate. Succinate semialdehyde + NAD+ + H2O <=> Succinate + NADH + H+ (R00713, EC 1.2.1.16). Catalysed by succinate-semialdehyde dehydrogenase / glutarate-semialdehyde dehydrogenase: ICJ55_01495.
  Succinate semialdehyde => Succinate. Succinate semialdehyde + NADP+ + H2O <=> Succinate + NADPH + H+ (R00714, EC 1.2.1.16, 1.2.1.79). Catalysed by succinate-semialdehyde dehydrogenase / glutarate-semialdehyde dehydrogenase: ICJ55_01495.
  L-Glutamate <=> Ammonia + 2-Oxoglutarate. L-Glutamate + NADP+ + H2O <=> 2-Oxoglutarate + Ammonia + NADPH + H+ (R00248, EC 1.4.1.4). Catalysed by glutamate dehydrogenase (NADP+): gdhA (ICJ55_08080).
  L-Glutamate => L-Glutamine. ATP + L-Glutamate + Ammonia <=> ADP + Orthophosphate + L-Glutamine (R00253, EC 6.3.1.2). Catalysed by glutamine synthetase: glnA (ICJ55_03495).
  L-Glutamine => D-Glucosamine 6-phosphate. L-Glutamine + D-Fructose 6-phosphate <=> L-Glutamate + D-Glucosamine 6-phosphate (R00768, EC 2.6.1.16). Catalysed by glutamine---fructose-6-phosphate transaminase (isomerizing): glmS (ICJ55_01880).
  L-Glutamine => 5-Phosphoribosylamine. 5-Phosphoribosylamine + Diphosphate + L-Glutamate <=> L-Glutamine + 5-Phospho-alpha-D-ribose 1-diphosphate + H2O (R01072, EC 2.4.2.14). Catalysed by amidophosphoribosyltransferase: purF (ICJ55_06360).
  L-Alanine <=> Pyruvate. L-Alanine + 2-Oxoglutarate <=> Pyruvate + L-Glutamate (R00258, EC 2.6.1.2). Catalysed by alanine-synthesizing transaminase: ICJ55_05305.
  L-Aspartate <=> Oxaloacetate. L-Aspartate + 2-Oxoglutarate <=> Oxaloacetate + L-Glutamate (R00355, EC 2.6.1.1). Catalysed by aspartate aminotransferase: ICJ55_07765.
  L-Aspartate => L-Asparagine. ATP + L-Aspartate + Ammonia <=> AMP + Diphosphate + L-Asparagine (R00483, EC 6.3.1.1). Catalysed by aspartate--ammonia ligase: ICJ55_02320.
  L-Asparagine => L-Aspartate. L-Asparagine + H2O <=> L-Aspartate + Ammonia (R00485, EC 3.5.1.1). Catalysed by L-asparaginase: ICJ55_07620.
  L-Aspartate => Fumarate. L-Aspartate <=> Fumarate + Ammonia (R00490, EC 4.3.1.1). Catalysed by aspartate ammonia-lyase: aspA (ICJ55_09950).
  L-Aspartate => N6-(1,2-Dicarboxyethyl)-AMP. GTP + IMP + L-Aspartate <=> GDP + Orthophosphate + N6-(1,2-Dicarboxyethyl)-AMP (R01135, EC 6.3.4.4). Catalysed by adenylosuccinate synthase: purA (ICJ55_06080).
  N6-(1,2-Dicarboxyethyl)-AMP => Fumarate. N6-(1,2-Dicarboxyethyl)-AMP <=> Fumarate + AMP (R01083, EC 4.3.2.2). Catalysed by adenylosuccinate lyase: purB (ICJ55_06735).
  L-Aspartate => N-(L-Arginino)succinate. ATP + L-Citrulline + L-Aspartate <=> AMP + Diphosphate + N-(L-Arginino)succinate (R01954, EC 6.3.4.5). Catalysed by argininosuccinate synthase: argG (ICJ55_06345).
  N-(L-Arginino)succinate => Fumarate. N-(L-Arginino)succinate <=> Fumarate + L-Arginine (R01086, EC 4.3.2.1). Catalysed by argininosuccinate lyase: argH (ICJ55_00045).

Compounds on the reference map, across all species
Ammonia; Pyruvate; L-Glutamate; 2-Oxoglutarate; Oxaloacetate; L-Alanine; Succinate; L-Aspartate; L-Glutamine; Fumarate; L-Asparagine; Citrate; Carbamoyl phosphate; Succinate semialdehyde; 4-Aminobutanoate; D-Glucosamine 6-phosphate; D-Aspartate; N-Carbamoyl-L-aspartate; 2-Oxoglutaramate; N-Acetyl-L-aspartate; 2-Oxosuccinamate; 5-Phosphoribosylamine; N-(L-Arginino)succinate; N6-(1,2-Dicarboxyethyl)-AMP; (S)-1-Pyrroline-5-carboxylate; N-Acetylaspartylglutamate; beta-Citryl-L-glutamate; N-Acetylaspartylglutamylglutamate

Related pathways
  Glycolysis / Gluconeogenesis; Citrate cycle (TCA cycle); Arginine biosynthesis; Purine metabolism; Pyrimidine metabolism; Glycine, serine and threonine metabolism; Monobactam biosynthesis; Lysine biosynthesis; Arginine and proline metabolism; Histidine metabolism; Cyanoamino acid metabolism; D-Amino acid metabolism; Glutathione metabolism; Amino sugar and nucleotide sugar metabolism; Pyruvate metabolism; Glyoxylate and dicarboxylate metabolism; Butanoate metabolism; C5-Branched dibasic acid metabolism; Nicotinate and nicotinamide metabolism; Pantothenate and CoA biosynthesis; Porphyrin metabolism; Nitrogen metabolism
